Cellulose biosynthesis

Organism: Beta vulgaris
Source: Plant Reactome R-BVU-1119314; GO: cellulose biosynthetic process (GO:0030244)

Inferred computationally, by protein orthology, from the curated rice pathway; names of forms and residue numbers follow that pathway's proteins.

Parent pathway: Carbohydrate metabolism

Steps:

Reaction 1: Cellulose synthase (UDP-forming)
Inputs: UDP-Glc [cytosol] + (1,4-beta-D-glucan) [plant-type cell wall]
Outputs: UDP [cytosol] + (1,4-beta-D-glucan) [plant-type cell wall]
Catalysed by: cellulose synthase [plasma membrane], cellulose synthase (UDP-forming) activity (EC 2.4.1.12)
Where:
  UDP-Glc = UDP-alpha-D-glucose(2-)
  cellulose synthase = any of Homologues of CESA1 - cellulose synthase A1 (LOC_OS05G08370.1), LOC104906645, LOC104888008, LOC104889817, LOC104900669, LOC104901723, LOC104899148, Homologues of CESA8 - cellulose synthase A8 (LOC_OS07G10770.1), LOC104909008
  Homologues of CESA1 - cellulose synthase A1 (LOC_OS05G08370.1) = any of LOC104903249, LOC104887660
  Homologues of CESA8 - cellulose synthase A8 (LOC_OS07G10770.1) = any of LOC104884160, LOC104907917

Genes (11): LOC104884160, LOC104887660, LOC104888008, LOC104889817, LOC104899148, LOC104900669, LOC104901723, LOC104903249, LOC104906645, LOC104907917, LOC104909008